Organism: Elaeis guineensis
Source: OilpalmCyc enzyme list, placed on PMN pathways by enzyme name (computationally predicted pathway/genome database)

Steps:
1. L-tyrosine + 2-oxoglutarate <=> 3-(4-hydroxyphenyl)pyruvate + L-glutamate (EC 2.6.1.1, 2.6.1.57, 2.6.1.5, 2.6.1.27)
   enzyme: tyrosine aminotransferase, encoded by p5.00_sc00104_p0024, p5.00_sc00001_p0507, p5.00_sc00002_p0396, p5.00_sc00039_p0046

Genes (4): p5.00_sc00104_p0024, p5.00_sc00001_p0507, p5.00_sc00002_p0396, p5.00_sc00039_p0046

Pathway name: 4-hydroxyphenylpyruvate biosynthesis

Identifier: PWY-5886
Synonyms: 4-hydroxyphenylpyruvic acid biosynthesis
Pathway class: Aromatic Compound Biosynthesis
Part of: superpathway of plastoquinol biosynthesis
Evidence in the reference record: computational

Summary (from the reference record of this pathway):
The conversion of L-tyrosine to 3-(4-hydroxyphenyl)pyruvate by an aminotransferase is a common reaction, found in most organisms. In some organisms it is part of degradative pathways (as in L-tyrosine degradation I) while in others it is part of biosynthetic pathways (as in plastoquinol-9 biosynthesis I). 3-(4-hydroxyphenyl)pyruvate is an central precursor, which is used for the synthesis of primary metabolites such as plastoquinone-9 and vitamin E, both important quinones found in all oxygenic photosynthetic organisms, as well as secondary metabolites, such as rosmarinate.
